A KEGG organism pathway
Organism: Coprococcus sp. ART55/1 (Prokaryotes > Bacteria > Clostridia > Coprococcus)
Projected from a reference pathway through KEGG orthologs, so not all of it need apply to this organism.

Reaction sequence 1:
(1) Tetrahydrofolate <=> 5,10-Methylenetetrahydrofolate. 5,10-Methylenetetrahydrofolate + Glycine + H2O <=> Tetrahydrofolate + L-Serine (R00945, EC 2.1.2.1). Catalysed by glycine hydroxymethyltransferase: CCU_12840.
(2) 5,10-Methylenetetrahydrofolate <=> 5,10-Methenyltetrahydrofolate. 5,10-Methylenetetrahydrofolate + NADP+ <=> 5,10-Methenyltetrahydrofolate + NADPH (R01220, EC 1.5.1.5). Catalysed by methylenetetrahydrofolate dehydrogenase (NADP+) / methenyltetrahydrofolate cyclohydrolase: CCU_25700.
(3) 5,10-Methenyltetrahydrofolate <=> 10-Formyltetrahydrofolate. 5,10-Methenyltetrahydrofolate + H2O <=> 10-Formyltetrahydrofolate + H+ (R01655, EC 3.5.4.9). Catalysed by methylenetetrahydrofolate dehydrogenase (NADP+) / methenyltetrahydrofolate cyclohydrolase: CCU_25700.
(4) 10-Formyltetrahydrofolate <=> Tetrahydrofolate. Tetrahydrofolate + Formate + ATP <=> ADP + Orthophosphate + 10-Formyltetrahydrofolate (R00943, EC 6.3.4.3). Catalysed by formate--tetrahydrofolate ligase: CCU_25690.

Further reactions:
- L-Methionine => S-Adenosyl-L-methionine. Orthophosphate + Diphosphate + S-Adenosyl-L-methionine <=> ATP + L-Methionine + H2O (R00177, EC 2.5.1.6). Catalysed by S-adenosylmethionine synthetase: CCU_03990, CCU_17990.
- 5-Methyltetrahydrofolate <=> Tetrahydrofolate. 5-Methyltetrahydrofolate + L-Homocysteine <=> Tetrahydrofolate + L-Methionine (R00946, EC 2.1.1.13). Catalysed by 5-methyltetrahydrofolate--homocysteine methyltransferase: CCU_26970.
- 5,10-Methylenetetrahydrofolate <=> Dihydrofolate. dUMP + 5,10-Methylenetetrahydrofolate <=> Dihydrofolate + dTMP (R02101, EC 2.1.1.45). Catalysed by thymidylate synthase: CCU_27860.
- Dihydrofolate <=> Tetrahydrofolate. Tetrahydrofolate + NAD+ <=> Dihydrofolate + NADH + H+ (R00936, EC 1.5.1.3). Catalysed by dihydrofolate reductase: CCU_27850.
- Dihydrofolate <=> Tetrahydrofolate. Tetrahydrofolate + NADP+ <=> Dihydrofolate + NADPH + H+ (R00939, EC 1.5.1.3). Catalysed by dihydrofolate reductase: CCU_27850.
- 5,10-Methylenetetrahydrofolate => 5-Methyltetrahydrofolate. 5-Methyltetrahydrofolate + NAD+ <=> 5,10-Methylenetetrahydrofolate + NADH + H+ (R07168, EC 1.5.1.54). Catalysed by methylenetetrahydrofolate reductase (NADH): CCU_10910.
- Folinic acid => 5,10-Methenyltetrahydrofolate. ATP + Folinic acid + H+ <=> ADP + Orthophosphate + 5,10-Methenyltetrahydrofolate (R02301, EC 6.3.3.2). Catalysed by 5-formyltetrahydrofolate cyclo-ligase: CCU_26320.
- 5,10-Methenyltetrahydrofolate => Tetrahydrofolate. 5'-Phosphoribosylglycinamide + 5,10-Methenyltetrahydrofolate + H2O <=> 5'-Phosphoribosyl-N-formylglycinamide + Tetrahydrofolate (R04326, EC 2.1.2.2). Catalysed by phosphoribosylglycinamide formyltransferase 1: CCU_28980.
- 10-Formyltetrahydrofolate <=> Tetrahydrofolate. 10-Formyltetrahydrofolate + 5'-Phosphoribosylglycinamide <=> Tetrahydrofolate + 5'-Phosphoribosyl-N-formylglycinamide (R04325, EC 2.1.2.2). Catalysed by phosphoribosylglycinamide formyltransferase 1: CCU_28980.
- 10-Formyltetrahydrofolate <=> Tetrahydrofolate. 10-Formyltetrahydrofolate + 1-(5'-Phosphoribosyl)-5-amino-4-imidazolecarboxamide <=> Tetrahydrofolate + 1-(5'-Phosphoribosyl)-5-formamido-4-imidazolecarboxamide (R04560, EC 2.1.2.3). Catalysed by phosphoribosylaminoimidazolecarboxamide formyltransferase / IMP cyclohydrolase: CCU_26050.
- Folate => Tetrahydrofolate. Tetrahydrofolate + 2 NAD+ <=> Folate + 2 NADH + 2 H+ (R00937, EC 1.5.1.3). Catalysed by dihydrofolate reductase: CCU_27850.
- Folate => Tetrahydrofolate. Tetrahydrofolate + 2 NADP+ <=> Folate + 2 NADPH + 2 H+ (R00940, EC 1.5.1.3). Catalysed by dihydrofolate reductase: CCU_27850.
- Folate <=> Dihydrofolate. Dihydrofolate + NAD+ <=> Folate + NADH + H+ (R02235, EC 1.5.1.3). Catalysed by dihydrofolate reductase: CCU_27850.
- Folate <=> Dihydrofolate. Dihydrofolate + NADP+ <=> Folate + NADPH + H+ (R02236, EC 1.5.1.3). Catalysed by dihydrofolate reductase: CCU_27850.

The pathway described above: One carbon pool by folate - Coprococcus sp. ART55/1
KEGG pathway coo00670
Class: Metabolism > Metabolism of cofactors and vitamins

Modules complete in this genome:
- C1-unit interconversion, prokaryotes (M00140)
